Threonine and Lysine Metabolism in Mycobacterium koreense KCTC 19819
Subsystem of EMBL GEMs Mycobacterium koreense KCTC 19819, a genome-scale metabolic model of Mycobacterium koreense KCTC 19819. It holds 12 reactions and 14 genes.
The model file names no subsystems; reactions are grouped by the subsystem or pathway that their identifiers have in BiGG, VMH, KEGG or MetaCyc, so a group may be only a fragment of its pathway.

1. Aspartate kinase, EC 2.7.2.4
   L-Aspartate + ATP <=> 4-Phospho-L-aspartate + ADP  (cytosol)
   Genes: WP_069391700.1

2. Aspartate-semialdehyde dehydrogenase, EC 1.2.1.11
   L-Aspartate 4-semialdehyde + Nicotinamide adenine dinucleotide phosphate + Phosphate <=> 4-Phospho-L-aspartate + H+ + Nicotinamide adenine dinucleotide phosphate - reduced  (cytosol)
   Genes: WP_085305350.1

3. Homoserine dehydrogenase (NADPH), EC 1.1.1.3
   L-Homoserine + Nicotinamide adenine dinucleotide phosphate <=> L-Aspartate 4-semialdehyde + H+ + Nicotinamide adenine dinucleotide phosphate - reduced  (cytosol)
   Genes: WP_069392064.1

4. Dihydrodipicolinate synthase
   L-Aspartate 4-semialdehyde + Pyruvate => 2,3-Dihydrodipicolinate + H+ + 2 H2O  (cytosol)
   Genes: WP_069392600.1 or WP_085302972.1

5. Dihydrodipicolinate reductase (NADPH), EC 1.3.1.26
   2,3-Dihydrodipicolinate + H+ + Nicotinamide adenine dinucleotide phosphate - reduced => Nicotinamide adenine dinucleotide phosphate + 2,3,4,5-Tetrahydrodipicolinate  (cytosol)
   Genes: WP_069392611.1

6. Tetrahydrodipicolinate succinylase, EC 2.3.1.117
   H2O + Succinyl-CoA + 2,3,4,5-Tetrahydrodipicolinate => Coenzyme A + N-Succinyl-2-L-amino-6-oxoheptanedioate  (cytosol)
   Genes: WP_069392128.1

7. Succinyldiaminopimelate transaminase, EC 2.6.1.17
   2-Oxoglutarate + N-Succinyl-LL-2,6-diaminoheptanedioate <=> L-Glutamate + N-Succinyl-2-L-amino-6-oxoheptanedioate  (cytosol)
   Genes: WP_069391304.1

8. Homoserine kinase, EC 2.7.1.39
   ATP + L-Homoserine => ADP + H+ + O-Phospho-L-homoserine  (cytosol)
   Genes: WP_085304748.1

9. Threonine synthase, EC 4.2.3.1
   H2O + O-Phospho-L-homoserine => Phosphate + L-Threonine  (cytosol)
   Genes: WP_069392063.1

10. Succinyl-diaminopimelate desuccinylase, EC 3.5.1.18
   H2O + N-Succinyl-LL-2,6-diaminoheptanedioate => LL-2,6-Diaminoheptanedioate + Succinate  (cytosol)
   Genes: WP_069392125.1 or WP_085302304.1

11. Diaminopimelate epimerase, EC 5.1.1.7
   LL-2,6-Diaminoheptanedioate <=> Meso-2,6-Diaminoheptanedioate  (cytosol)
   Genes: WP_069392579.1

12. Diaminopimelate decarboxylase, EC 4.1.1.20
   Meso-2,6-Diaminoheptanedioate + H+ => CO2 + L-Lysine  (cytosol)
   Genes: WP_085304731.1